L-homocysteine biosynthesis in Micromonospora chaiyaphumensis

Class: Amino-acid biosynthesis. Proteins placed by automatic annotation (unreviewed entries).

Sub-pathway: L-homocysteine from S-adenosyl-L-homocysteine
Step 1 of 1: adenosylhomocysteinase (EC 3.13.2.1). Genes: ahcY (GA0070214_10254, A0A1C4V6L6)
  S-adenosyl-L-homocysteine + H2O = L-homocysteine + adenosine [RHEA:21708]
